A KEGG organism pathway
Organism: Varunaivibrio sulfuroxidans (Prokaryotes > Bacteria > Alphaproteobacteria > Varunaivibrio)
Derived from the reference map by orthology, which does not show that the pathway is active here.

Reactions
* Cyclohexane-1-carboxylate => trans-4-Hydroxycyclohexanecarboxylate. Cyclohexane-1-carboxylate + 2 Reduced ferredoxin + Oxygen + 2 H+ <=> trans-4-Hydroxycyclohexanecarboxylate + 2 Oxidized ferredoxin + H2O (R13327, EC 1.14.15.40). Catalysed by ferredoxin, 2Fe-2S: P3M64_13320.
* 3-Oxoadipyl-CoA => Succinyl-CoA + Acetyl-CoA. Succinyl-CoA + Acetyl-CoA <=> CoA + 3-Oxoadipyl-CoA (R00829, EC 2.3.1.16). Catalysed by acetyl-CoA acyltransferase: P3M64_04305.
* 2-Carboxy-2,5-dihydro-5-oxofuran-2-acetate <=> 2-Oxo-2,3-dihydrofuran-5-acetate. 2-Carboxy-2,5-dihydro-5-oxofuran-2-acetate <=> 2-Oxo-2,3-dihydrofuran-5-acetate + CO2 (R03470, EC 4.1.1.44). Catalysed by 4-carboxymuconolactone decarboxylase: P3M64_02310.
* 3-Hydroxypimeloyl-CoA => 3-Oxopimeloyl-CoA. 3-Hydroxypimeloyl-CoA + NAD+ <=> 3-Oxopimeloyl-CoA + NADH + H+ (R05305, EC 1.1.1.35). Catalysed by 3-hydroxyacyl-CoA dehydrogenase: P3M64_04300.
* 3-Oxopimeloyl-CoA => Glutaryl-CoA. 3-Oxopimeloyl-CoA + CoA <=> Glutaryl-CoA + Acetyl-CoA (R05586, EC 2.3.1.16). Catalysed by acetyl-CoA acyltransferase: P3M64_04305.
* Glutaryl-CoA => Crotonoyl-CoA. Glutaryl-CoA + Electron-transferring flavoprotein <=> Crotonoyl-CoA + Reduced electron-transferring flavoprotein + CO2 (R02488, EC 1.3.8.6). Catalysed by glutaryl-CoA dehydrogenase: P3M64_03805.
* (S)-3-Hydroxybutanoyl-CoA => Acetoacetyl-CoA. (S)-3-Hydroxybutanoyl-CoA + NADP+ <=> Acetoacetyl-CoA + NADPH + H+ (R01976, EC 1.1.1.157). Catalysed by 3-hydroxybutyryl-CoA dehydrogenase: P3M64_11825.
* Acetoacetyl-CoA => Acetyl-CoA. 2 Acetyl-CoA <=> CoA + Acetoacetyl-CoA (R00238, EC 2.3.1.16, 2.3.1.9). Catalysed by acetyl-CoA C-acetyltransferase: P3M64_07020; acetyl-CoA acyltransferase: P3M64_04305.

The pathway described above: Benzoate degradation - Varunaivibrio sulfuroxidans
KEGG pathway vsu00362
Class: Metabolism > Xenobiotics biodegradation and metabolism
